Organism: Brevibacillus gelatini. Proteins placed by automatic annotation (unreviewed entries).

Sub-pathway: (S)-tetrahydrodipicolinate from L-aspartate
Step 1 of 4: aspartate kinase (EC 2.7.2.4). Genes: EDM57_11890 (A0A3M8B123), dapG (EDM57_03725, A0A3M8B8J0), EDM57_02460 (A0A3M8BCS4)
  L-aspartate + ATP = 4-phospho-L-aspartate + ADP [RHEA:23776]
Step 2 of 4: aspartate-semialdehyde dehydrogenase (EC 1.2.1.11). Genes: asd (EDM57_03720, A0A3M8B8X1)
  L-aspartate 4-semialdehyde + phosphate + NADP(+) = 4-phospho-L-aspartate + NADPH + H(+) [RHEA:24284]
Step 3 of 4: 4-hydroxy-tetrahydrodipicolinate synthase (EC 4.3.3.7). Genes: dapA (EDM57_03730, A0A3M8BAB5)
  L-aspartate 4-semialdehyde + pyruvate = (2S,4S)-4-hydroxy-2,3,4,5-tetrahydrodipicolinate + H2O + H(+) [RHEA:34171]
Step 4 of 4: 4-hydroxy-tetrahydrodipicolinate reductase (EC 1.17.1.8). Genes: dapB (EDM57_08155, A0A3M8B5W1)
  (S)-2,3,4,5-tetrahydrodipicolinate + NADP(+) + H2O = (2S,4S)-4-hydroxy-2,3,4,5-tetrahydrodipicolinate + NADPH + H(+) [RHEA:35331]
  (S)-2,3,4,5-tetrahydrodipicolinate + NAD(+) + H2O = (2S,4S)-4-hydroxy-2,3,4,5-tetrahydrodipicolinate + NADH + H(+) [RHEA:35323]

Sub-pathway: LL-2,6-diaminopimelate from (S)-tetrahydrodipicolinate (acetylase route)
Step 1 of 3: tetrahydrodipicolinate N-acetyltransferase (EC 2.3.1.89). Genes: dapD (EDM57_22305, A0A3M8AKC5)
  (S)-2,3,4,5-tetrahydrodipicolinate + acetyl-CoA + H2O = L-2-acetamido-6-oxoheptanedioate + CoA [RHEA:13085]
Step 3 of 3: N-acetyldiaminopimelate deacetylase (EC 3.5.1.47). Genes: EDM57_22295 (A0A3M8AKD7)
  N-acetyl-(2S,6S)-2,6-diaminopimelate + H2O = (2S,6S)-2,6-diaminopimelate + acetate [RHEA:20405]

Sub-pathway: DL-2,6-diaminopimelate from LL-2,6-diaminopimelate
Step 1 of 1: diaminopimelate epimerase (EC 5.1.1.7). Genes: dapF (EDM57_14215, A0A3M8AZ44)
  (2S,6S)-2,6-diaminopimelate = meso-2,6-diaminopimelate [RHEA:15393]

Sub-pathway: L-lysine from DL-2,6-diaminopimelate
Step 1 of 1: diaminopimelate decarboxylase (EC 4.1.1.20). Genes: lysA (EDM57_07695, A0A3M8B583)
  meso-2,6-diaminopimelate + H(+) = L-lysine + CO2 [RHEA:15101]

Pathway: L-lysine biosynthesis via DAP pathway (amino-acid biosynthesis) in Brevibacillus gelatini.
